Organism: Bacteroides faecalis. Proteins placed by automatic annotation (unreviewed entries).

Sub-pathway: chorismate from D-erythrose 4-phosphate and phosphoenolpyruvate
Step 3 of 7: 3-dehydroquinate dehydratase (EC 4.2.1.10). Genes: aroQ (KGMB02408_04290, A0A401LPP5)
  3-dehydroquinate = 3-dehydroshikimate + H2O [RHEA:21096]
Step 5 of 7: shikimate kinase (EC 2.7.1.71). Genes: aroK (KGMB02408_00650, A0A401LNH2)
  shikimate + ATP = 3-phosphoshikimate + ADP + H(+) [RHEA:13121]
Step 6 of 7: 3-phosphoshikimate 1-carboxyvinyltransferase (EC 2.5.1.19). Genes: aroA (KGMB02408_38600, A0A401LZK8)
  3-phosphoshikimate + phosphoenolpyruvate = 5-O-(1-carboxyvinyl)-3-phosphoshikimate + phosphate [RHEA:21256]
Step 7 of 7: chorismate synthase (EC 4.2.3.5). Genes: aroC (KGMB02408_41340, A0A401M048)
  5-O-(1-carboxyvinyl)-3-phosphoshikimate = chorismate + phosphate [RHEA:21020]

Pathway: chorismate biosynthesis (metabolic intermediate biosynthesis) in Bacteroides faecalis.
